Glycosylphosphatidylinositol-anchor biosynthesis in Mycobacterium bourgelatii

Class: Glycolipid biosynthesis. Proteins placed by automatic annotation (unreviewed entries).

Other members. Genes: MBOU_50620 (A0A7I9YWD4)
